Dusp23
Organism: Mus musculus (translated from human by orthology)
Modification: dephosphorylation
Protein name: Dual specificity protein phosphatase 23

Substrates and sites (the sources may list a subunit or partner of the modifying enzyme):
Gcm1: Ser322 [SIGNOR; PMID 20855292]